Isopentenyl diphosphate biosynthesis via DXP pathway in Methylobacterium radiotolerans JCM 2831

Class: Isoprenoid biosynthesis. Proteins placed by automatic annotation (unreviewed entries).

Sub-pathway: isopentenyl diphosphate from 1-deoxy-D-xylulose 5-phosphate
Step 1 of 6: 1-deoxy-D-xylulose-5-phosphate reductoisomerase (EC 1.1.1.267). Genes: dxr (Mrad2831_3444, B1LTQ2)
  2-C-methyl-D-erythritol 4-phosphate + NADP(+) = 1-deoxy-D-xylulose 5-phosphate + NADPH + H(+) [RHEA:13717]
Step 4 of 6: 2-C-methyl-D-erythritol 2,4-cyclodiphosphate synthase (EC 4.6.1.12); 2-C-methyl-D-erythritol 4-phosphate cytidylyltransferase (EC 2.7.7.60). Genes: ispDF (Mrad2831_2171, B1LWM9)
  4-CDP-2-C-methyl-D-erythritol 2-phosphate = 2-C-methyl-D-erythritol 2,4-cyclic diphosphate + CMP [RHEA:23864]
  2-C-methyl-D-erythritol 4-phosphate + CTP + H(+) = 4-CDP-2-C-methyl-D-erythritol + diphosphate [RHEA:13429]
Step 5 of 6: (E)-4-hydroxy-3-methylbut-2-enyl-diphosphate synthase (flavodoxin) (EC 1.17.7.3). Genes: ispG (Mrad2831_3931, B1LZ63)
  (2E)-4-hydroxy-3-methylbut-2-enyl diphosphate + oxidized [flavodoxin] + H2O + 2 H(+) = 2-C-methyl-D-erythritol 2,4-cyclic diphosphate + reduced [flavodoxin] [RHEA:43604]
Step 6 of 6: 4-hydroxy-3-methylbut-2-enyl diphosphate reductase (EC 1.17.7.4). Genes: ispH (Mrad2831_4312, B1M3D9)
  isopentenyl diphosphate + 2 oxidized [2Fe-2S]-[ferredoxin] + H2O = (2E)-4-hydroxy-3-methylbut-2-enyl diphosphate + 2 reduced [2Fe-2S]-[ferredoxin] + 2 H(+) [RHEA:24488]
  dimethylallyl diphosphate + 2 oxidized [2Fe-2S]-[ferredoxin] + H2O = (2E)-4-hydroxy-3-methylbut-2-enyl diphosphate + 2 reduced [2Fe-2S]-[ferredoxin] + 2 H(+) [RHEA:24825]
